# Riboflavin metabolism - Citrifermentans bemidjiense
KEGG pathway gbm00740
Organism: Citrifermentans bemidjiense (Prokaryotes > Bacteria > Thermodesulfobacteriota > Citrifermentans)
Genes are placed on KEGG's reference pathway by orthology. The organism may not use every step.
Class: Metabolism > Metabolism of cofactors and vitamins

Riboflavin biosynthesis, plants and bacteria, GTP => riboflavin/FMN/FAD (module M00125, partly present):
1) GTP => 2,5-Diamino-6-(5-phospho-D-ribosylamino)pyrimidin-4(3H)-one. GTP + 4 H2O <=> Formate + 2,5-Diamino-6-(5-phospho-D-ribosylamino)pyrimidin-4(3H)-one + 2 Orthophosphate (R00425, EC 3.5.4.25). Catalysed by 3,4-dihydroxy 2-butanone 4-phosphate synthase / GTP cyclohydrolase II: ribA-1 (Gbem_3022).
2) 2,5-Diamino-6-(5-phospho-D-ribosylamino)pyrimidin-4(3H)-one => 5-Amino-6-(5'-phosphoribosylamino)uracil. 2,5-Diamino-6-(5-phospho-D-ribosylamino)pyrimidin-4(3H)-one + H2O <=> 5-Amino-6-(5'-phosphoribosylamino)uracil + Ammonia (R03459, EC 3.5.4.26). Catalysed by diaminohydroxyphosphoribosylaminopyrimidine deaminase / 5-amino-6-(5-phosphoribosylamino)uracil reductase: ribD (Gbem_3024).
3) 5-Amino-6-(5'-phosphoribosylamino)uracil => 5-Amino-6-(5'-phospho-D-ribitylamino)uracil. 5-Amino-6-(5'-phospho-D-ribitylamino)uracil + NADP+ <=> 5-Amino-6-(5'-phosphoribosylamino)uracil + NADPH + H+ (R03458, EC 1.1.1.193). Catalysed by diaminohydroxyphosphoribosylaminopyrimidine deaminase / 5-amino-6-(5-phosphoribosylamino)uracil reductase: ribD.
4) 5-Amino-6-(5'-phospho-D-ribitylamino)uracil => 5-Amino-6-(1-D-ribitylamino)uracil. Reaction R07280. No gene is listed for this step.
5) New starting compound: D-Ribulose 5-phosphate => L-3,4-Dihydroxybutan-2-one 4-phosphate. D-Ribulose 5-phosphate <=> L-3,4-Dihydroxybutan-2-one 4-phosphate + Formate (R07281, EC 4.1.99.12). Catalysed by 3,4-dihydroxy 2-butanone 4-phosphate synthase / GTP cyclohydrolase II: ribA-1.
6) 5-Amino-6-(1-D-ribitylamino)uracil + L-3,4-Dihydroxybutan-2-one 4-phosphate => 6,7-Dimethyl-8-(D-ribityl)lumazine. 5-Amino-6-(1-D-ribitylamino)uracil + L-3,4-Dihydroxybutan-2-one 4-phosphate <=> 6,7-Dimethyl-8-(D-ribityl)lumazine + 2 H2O + Orthophosphate (R04457, EC 2.5.1.78). Catalysed by 6,7-dimethyl-8-ribityllumazine synthase: ribH (Gbem_3021).
7) 6,7-Dimethyl-8-(D-ribityl)lumazine => Riboflavin. 2 6,7-Dimethyl-8-(D-ribityl)lumazine <=> Riboflavin + 5-Amino-6-(1-D-ribitylamino)uracil (R00066, EC 2.5.1.9). Catalysed by riboflavin synthase: ribE (Gbem_3023).
8) Riboflavin => FMN. ATP + Riboflavin <=> ADP + FMN (R00549, EC 2.7.1.26). Catalysed by riboflavin kinase / FMN adenylyltransferase: ribF (Gbem_2599).
9) FMN => FAD. ATP + FMN <=> Diphosphate + FAD (R00161, EC 2.7.7.2). Catalysed by riboflavin kinase / FMN adenylyltransferase: ribF.

Further reactions:
* Dimethylallyl phosphate + Reduced FMN => Prenylated FMNH2. Dimethylallyl phosphate + Reduced FMN <=> Prenylated FMNH2 + Orthophosphate (R11225, EC 2.5.1.129). Catalysed by flavin prenyltransferase: Gbem_0233.
* Dimethylallyl diphosphate => Dimethylallyl phosphate. Dimethylallyl diphosphate + H2O <=> Dimethylallyl phosphate + Orthophosphate (R12896, EC 3.6.1.-). Catalysed by ADP-ribose diphosphatase: nudF (Gbem_3558).
